Pathway: Methane metabolism - Vagococcus intermedius
KEGG pathway vie00680
Organism: Vagococcus intermedius (Prokaryotes > Bacteria > Bacilli > Vagococcus)
Projected from a reference pathway through KEGG orthologs, so not all of it need apply to this organism.
Class: Metabolism > Energy metabolism

Methane is metabolized principally by methanotrophs and methanogens in the global carbon cycle. Methanotrophs consume methane as the only source of carbon, while methanogens produce methane as a metabolic byproduct. Methylotrophs, which are microorganisms that can obtain energy for growth by oxidizing one-carbon compounds, such as methanol and methane, are situated between methanotrophs and methanogens. Methanogens can obtain energy for growth by converting a limited number of substrates to methane under anaerobic conditions. Three types of methanogenic pathways are known: CO2 to methane, methanol to methane, and acetate to methane. Methanogens use 2-mercaptoethanesulfonate (CoM; coenzyme M) as the terminal methyl carrier in methanogenesis and have four enzymes for CoM biosynthesis. Coenzyme B-Coenzyme M heterodisulfide reductase (Hdr), requiring for the final reaction steps of methanogenic pathway, is divided into two types: cytoplasmic HdrABC in most methanogens and membrane-bound HdrED in Methanosarcina species. In methanotrophs and methyltrophs methane is oxidized to form formaldehyde, which is at the diverging point for further oxidation to CO2 for energy source and assimilation for biosynthesis. There are three pathways that convert formaldehyde to C2 or C3 compounds: serine pathway, ribulose monophosphate pathway, and xylulose monophosphate pathway. The first two pathways are found in prokaryotes and the third is found in yeast. As a special case of methylotrophs, various amines can be used as carbon sources in trimethylamine metabolism.

[Formaldehyde assimilation, ribulose monophosphate pathway (module M00345, partly present)]
1. D-Ribulose 5-phosphate + Formaldehyde => D-arabino-Hex-3-ulose 6-phosphate. Reaction R05338. No gene is listed for this step.
2. D-arabino-Hex-3-ulose 6-phosphate => D-Fructose 6-phosphate. Reaction R05339. No gene is listed for this step.
3. D-Fructose 6-phosphate => D-Fructose 1,6-bisphosphate. ATP + D-Fructose 6-phosphate <=> ADP + D-Fructose 1,6-bisphosphate (R00756, EC 2.7.1.11). Catalysed by 6-phosphofructokinase 1: pfkA (OL234_04520).
4. D-Fructose 1,6-bisphosphate <=> D-Glyceraldehyde 3-phosphate. D-Fructose 1,6-bisphosphate <=> Glycerone phosphate + D-Glyceraldehyde 3-phosphate (R01068, EC 4.1.2.13). Catalysed by fructose-bisphosphate aldolase, class I: OL234_05660; fructose-bisphosphate aldolase, class II: OL234_07875.

[Further reactions]
- Glycine => L-Serine. 5,10-Methylenetetrahydrofolate + Glycine + H2O <=> Tetrahydrofolate + L-Serine (R00945, EC 2.1.2.1). Catalysed by glycine hydroxymethyltransferase: OL234_08265.
- Hydroxypyruvate => D-Glycerate. D-Glycerate + NAD+ <=> Hydroxypyruvate + NADH + H+ (R01388, EC 1.1.1.29). Catalysed by glycerate dehydrogenase: OL234_06135.
- 2-Phospho-D-glycerate <=> Phosphoenolpyruvate. 2-Phospho-D-glycerate <=> Phosphoenolpyruvate + H2O (R00658, EC 4.2.1.11). Catalysed by enolase 1/2/3: eno (OL234_04005).
- Acetate <=> Acetyl phosphate. ATP + Acetate <=> ADP + Acetyl phosphate (R00315, EC 2.7.2.1). Catalysed by acetate kinase: OL234_09695.
- Acetyl phosphate <=> Acetyl-CoA. Acetyl-CoA + Orthophosphate <=> CoA + Acetyl phosphate (R00230, EC 2.3.1.8). Catalysed by phosphate acetyltransferase: pta (OL234_10175).
- (2R)-3-Sulfolactate => 3-Sulfopyruvate. (2R)-3-Sulfolactate + NAD+ <=> 3-Sulfopyruvate + NADH + H+ (R07136, EC 1.1.1.337). Catalysed by L-2-hydroxycarboxylate dehydrogenase (NAD+): OL234_00735.
- D-Fructose 1,6-bisphosphate => D-Fructose 6-phosphate. D-Fructose 1,6-bisphosphate + H2O <=> D-Fructose 6-phosphate + Orthophosphate (R00762, EC 3.1.3.11). Catalysed by fructose-1,6-bisphosphatase III: OL234_04955.
- L-Serine => 5,10-Methylenetetrahydromethanopterin. L-Serine + 5,6,7,8-Tetrahydromethanopterin <=> 5,10-Methylenetetrahydromethanopterin + Glycine + H2O (R09099, EC 2.1.2.1). Catalysed by glycine hydroxymethyltransferase: OL234_08265.
- 2-Phospho-D-glycerate <=> 3-Phospho-D-glycerate (R01518, EC 5.4.2.11, 5.4.2.12). Catalysed by 2,3-bisphosphoglycerate-dependent phosphoglycerate mutase: gpmA (OL234_00175); 2,3-bisphosphoglycerate-independent phosphoglycerate mutase: gpmI (OL234_04000); 2,3-bisphosphoglycerate-dependent phosphoglycerate mutase: OL234_05585.
- Formaldehyde <=> S-(Hydroxymethyl)glutathione. Glutathione + Formaldehyde <=> S-(Hydroxymethyl)glutathione (R06982, EC 4.4.1.22). Catalysed by S-(hydroxymethyl)glutathione synthase: gfa (OL234_10955).
- S-(Hydroxymethyl)glutathione => S-Formylglutathione. S-(Hydroxymethyl)glutathione + NAD+ <=> S-Formylglutathione + NADH + H+ (R06983, EC 1.1.1.284). Catalysed by S-(hydroxymethyl)glutathione dehydrogenase / alcohol dehydrogenase: OL234_06120, OL234_10840.
- S-Formylglutathione => Formate. S-Formylglutathione + H2O <=> Formate + Glutathione (R00527, EC 3.1.2.12). Catalysed by S-formylglutathione hydrolase: fghA (OL234_06115), fghA (OL234_10960).

[Compounds on the reference map, across all species]
CO2; Pyruvate; Acetyl-CoA; Acetate; Oxaloacetate; Glycine; Glyoxylate; Formate; L-Serine; Formaldehyde; Phosphoenolpyruvate; L-Tyrosine; D-Fructose 6-phosphate; Tetrahydrofolate; Glycerone phosphate; D-Glyceraldehyde 3-phosphate; Methanol; 5,10-Methylenetetrahydrofolate; (S)-Malate; Hydroxypyruvate; Glycerone; 3-Phospho-D-glycerate; D-Ribulose 5-phosphate; Methylamine; Acetyl phosphate; D-Xylulose 5-phosphate; CO; D-Glycerate; 2-Oxoadipate; D-Fructose 1,6-bisphosphate; Tyramine; Dimethylamine; Trimethylamine; Sulfoacetaldehyde; 2-Phospho-D-glycerate; Methanofuran; Coenzyme F420; Formylmethanofuran; O-Phospho-L-serine; S-Formylglutathione; N-Methyl-L-glutamate; Reduced coenzyme F420; Trimethylamine N-oxide; 5,6,7,8-Tetrahydromethanopterin; 5-Formyl-5,6,7,8-tetrahydromethanopterin; Methane; 3-Phosphonooxypyruvate; Coenzyme M; 2-(Methylthio)ethanesulfonate; 5,10-Methenyltetrahydromethanopterin; L-Malyl-CoA; 5,10-Methylenetetrahydromethanopterin; 5-Methyl-5,6,7,8-tetrahydromethanopterin; Coenzyme B; 5-Amino-6-(1-D-ribitylamino)uracil; Coenzyme M 7-mercaptoheptanoylthreonine-phosphate heterodisulfide; 3-Sulfopyruvate; D-arabino-Hex-3-ulose 6-phosphate; (2R)-O-Phospho-3-sulfolactate; (2R)-3-Sulfolactate; S-(Hydroxymethyl)glutathione; (R)-(Homo)2-citrate; 2-Oxopimelate; 2-Oxosuberate; 7-Oxoheptanoic acid; 7-Mercaptoheptanoic acid; 7-Mercaptoheptanoylthreonine; (-)-threo-Iso(homo)2-citrate; (R)-(Homo)3-citrate; (-)-threo-Iso(homo)3-citrate; 5-Methyl-H4SPT; Tetrahydrosarcinapterin; Coenzyme F420-3; Coenzyme F420-1; Coenzyme F420-0; 7,8-Didemethyl-8-hydroxy-5-deazariboflavin; (2S)-Lactyl-2-diphospho-5'-guanosine; (2S)-2-Phospholactate; cis-(Homo)2-aconitate; cis-(Homo)3-aconitate; gamma-Glutamyltyramine; (5-Formylfuran-3-yl)methyl phosphate; [5-(Aminomethyl)furan-3-yl]methyl phosphate; [5-(Aminomethyl)furan-3-yl]methyl diphosphate; (4-{4-[2-(gamma-L-Glutamylamino)ethyl]phenoxymethyl}furan-2-yl)methanamine; 5-Amino-5-(4-hydroxybenzyl)-6-(D-ribitylimino)-5,6-dihydrouracil; Dehydro coenzyme F420-0; Enolpyruvoyl-2-diphospho-5'-guanosine

[Related pathways]
- Glycolysis / Gluconeogenesis; Pentose phosphate pathway; Glycine, serine and threonine metabolism; Lysine biosynthesis; Glyoxylate and dicarboxylate metabolism; Other carbon fixation pathways; Riboflavin metabolism; Folate biosynthesis; Nitrogen metabolism; Sulfur metabolism
